Alginate biosynthesis in Aliikangiella coralliicola

Class: Glycan biosynthesis. Proteins placed by automatic annotation (unreviewed entries).

Other members. Genes: FLL46_24420 (A0A545U0C9)
